A KEGG organism pathway
Organism: Candidatus Uabimicrobium helgolandensis (Prokaryotes > Bacteria > Planctomycetota > Uabimicrobium)
Projected from a reference pathway through KEGG orthologs, so not all of it need apply to this organism.

Reaction sequence 1 (genes listed for only part of it):
(1) Acetyl-CoA + Oxaloacetate <=> Citrate. Citrate + CoA <=> Acetyl-CoA + H2O + Oxaloacetate (R00351, EC 2.3.3.1). Catalysed by citrate synthase: UABHE_005680.
(2) Citrate <=> cis-Aconitate. Citrate <=> cis-Aconitate + H2O (R01325, EC 4.2.1.3). Catalysed by aconitate hydratase 2 / 2-methylisocitrate dehydratase: UABHE_006181.
(3) cis-Aconitate <=> Isocitrate. Isocitrate <=> cis-Aconitate + H2O (R01900, EC 4.2.1.3). Catalysed by aconitate hydratase 2 / 2-methylisocitrate dehydratase: UABHE_006181.
(4) Isocitrate => Glyoxylate. Reaction R00479. No gene is listed for this step.
(5) Acetyl-CoA + Glyoxylate => (S)-Malate. Reaction R00472 or R00473 then R10612. No gene is listed for this step.
(6) (S)-Malate <=> Oxaloacetate. (S)-Malate + NAD+ <=> Oxaloacetate + NADH + H+ (R00342, EC 1.1.1.37). Catalysed by malate dehydrogenase: UABHE_002945.

Reaction sequence 2 (genes listed for only part of it):
(1) Propanoyl-CoA => (S)-Methylmalonyl-CoA. Reaction R01859. No gene is listed for this step.
(2) (S)-Methylmalonyl-CoA => (R)-Methylmalonyl-CoA. (R)-Methylmalonyl-CoA <=> (S)-Methylmalonyl-CoA (R02765, EC 5.1.99.1). Catalysed by methylmalonyl-CoA/ethylmalonyl-CoA epimerase: mce (UABHE_001409).
(3) (R)-Methylmalonyl-CoA <=> Succinyl-CoA (R00833, EC 5.4.99.2). Catalysed by methylmalonyl-CoA mutase: UABHE_001243, scpA (UABHE_004182).

Further reactions:
* Acetyl-CoA => Acetoacetyl-CoA. 2 Acetyl-CoA <=> CoA + Acetoacetyl-CoA (R00238, EC 2.3.1.9). Catalysed by acetyl-CoA C-acetyltransferase: UABHE_005574.
* (2S)-Ethylmalonyl-CoA <=> (2R)-Ethylmalonyl-CoA (R09979, EC 5.1.99.1). Catalysed by methylmalonyl-CoA/ethylmalonyl-CoA epimerase: mce.
* 2-Phosphoglycolate => Glycolate. 2-Phosphoglycolate + H2O <=> Glycolate + Orthophosphate (R01334, EC 3.1.3.18). Catalysed by phosphoglycolate phosphatase: UABHE_006798.
* Glycine => L-Serine. 5,10-Methylenetetrahydrofolate + Glycine + H2O <=> Tetrahydrofolate + L-Serine (R00945, EC 2.1.2.1). Catalysed by glycine hydroxymethyltransferase: glyA (UABHE_005186).
* Glycine => Ammonia. Glycine + Tetrahydrofolate + NAD+ <=> 5,10-Methylenetetrahydrofolate + Ammonia + CO2 + NADH + H+ (R01221, EC 1.4.1.27). Catalysed by glycine cleavage system P protein (glycine dehydrogenase): gcvP (UABHE_000751); dihydrolipoyl dehydrogenase: lpdA (UABHE_005043), lpdA (UABHE_005241), lpdA (UABHE_006473); glycine cleavage system T protein (aminomethyltransferase): gcvT (UABHE_000119); glycine cleavage system H protein: UABHE_004192, gcvH (UABHE_004851).
* D-Glycerate => 2-Phospho-D-glycerate. D-Glycerate + ATP <=> 2-Phospho-D-glycerate + ADP (R08572, EC 2.7.1.165). Catalysed by glycerate 2-kinase: UABHE_006141.
* Acetate => Acetyl-CoA. ATP + Acetate + CoA <=> AMP + Diphosphate + Acetyl-CoA (R00235, EC 6.2.1.1). Catalysed by acetyl-CoA synthetase: acs (UABHE_005071).
* N-Formylderivatives => Formate. N-Formyl-L-glutamate + H2O <=> Formate + L-Glutamate (R00525, EC 3.5.1.68). Catalysed by N-formylglutamate deformylase: UABHE_000838.

The pathway described above: Glyoxylate and dicarboxylate metabolism - Candidatus Uabimicrobium helgolandensis
KEGG pathway uhl00630
Class: Metabolism > Carbohydrate metabolism

Modules complete in this genome:
* Glycine cleavage system (M00621)
